Pantothenate and CoA biosynthesis - Thermococcus litoralis
KEGG pathway tlt00770
Organism: Thermococcus litoralis (Prokaryotes > Archaea > Methanobacteriota > Thermococcus)
Projected from a reference pathway through KEGG orthologs, so not all of it need apply to this organism.
Class: Metabolism > Metabolism of cofactors and vitamins

[Coenzyme A biosynthesis, archaea, 2-oxoisovalerate => 4-phosphopantoate => CoA (module M00914, complete in this genome)]
1) 3-Methyl-2-oxobutanoic acid => 2-Dehydropantoate. 5,10-Methylenetetrahydrofolate + 3-Methyl-2-oxobutanoic acid + H2O <=> Tetrahydrofolate + 2-Dehydropantoate (R01226, EC 2.1.2.11). Catalysed by 3-methyl-2-oxobutanoate hydroxymethyltransferase: OCC_11809.
2) 2-Dehydropantoate <=> (R)-Pantoate. (R)-Pantoate + NADP+ <=> 2-Dehydropantoate + NADPH + H+ (R02472, EC 1.1.1.169). Catalysed by 2-dehydropantoate 2-reductase: OCC_08340.
3) (R)-Pantoate => (R)-4-Phosphopantoate. ATP + (R)-Pantoate <=> ADP + (R)-4-Phosphopantoate (R09378, EC 2.7.1.169). Catalysed by pantoate kinase: OCC_10140.
4) (R)-4-Phosphopantoate => D-4'-Phosphopantothenate. ATP + (R)-4-Phosphopantoate + beta-Alanine <=> AMP + Diphosphate + D-4'-Phosphopantothenate (R09379, EC 6.3.2.36). Catalysed by 4-phosphopantoate---beta-alanine ligase: OCC_04345.
5) D-4'-Phosphopantothenate => (R)-4'-Phosphopantothenoyl-L-cysteine. CTP + D-4'-Phosphopantothenate + L-Cysteine <=> CMP + Diphosphate + (R)-4'-Phosphopantothenoyl-L-cysteine (R04231, EC 6.3.2.5). Catalysed by phosphopantothenoylcysteine decarboxylase / phosphopantothenate---cysteine ligase: OCC_11177.
6) (R)-4'-Phosphopantothenoyl-L-cysteine => Pantetheine 4'-phosphate. (R)-4'-Phosphopantothenoyl-L-cysteine <=> Pantetheine 4'-phosphate + CO2 (R03269, EC 4.1.1.36). Catalysed by phosphopantothenoylcysteine decarboxylase / phosphopantothenate---cysteine ligase: OCC_11177.
7) Pantetheine 4'-phosphate <=> Dephospho-CoA. ATP + Pantetheine 4'-phosphate <=> Diphosphate + Dephospho-CoA (R03035, EC 2.7.7.3). Catalysed by pantetheine-phosphate adenylyltransferase: OCC_00247.
8) Dephospho-CoA => CoA. GTP + Dephospho-CoA <=> GDP + CoA (R12608, EC 2.7.1.237). Catalysed by GTP-dependent dephospho-CoA kinase: OCC_01504.

[Further reactions]
L-Aspartate => beta-Alanine. L-Aspartate <=> beta-Alanine + CO2 (R00489, EC 4.1.1.11). Catalysed by tyrosine decarboxylase / aspartate 1-decarboxylase: OCC_10103.
Dephospho-CoA => CoA. ATP + Dephospho-CoA <=> ADP + CoA (R00130, EC 2.7.1.24). Catalysed by dephospho-CoA kinase: OCC_11272.

[Modules complete in this genome]
Coenzyme A biosynthesis, archaea, 2-oxoisovalerate => 4-phosphopantoate => CoA (M00914)
